MapMan bin: Coenzyme metabolism > FMN/FAD biosynthesis > lumazine synthase (RibE)
Species: Gossypium hirsutum
Database: MapMan bin assignment (PLAZA 5.0)
Identifier: 7.10.7
Parent bin: Coenzyme metabolism > FMN/FAD biosynthesis

Genes assigned to this bin (4):
- Gohir.A04G135700
- Gohir.A11G012100
- Gohir.D04G178800
- Gohir.D11G011300
